# Mycolic acid biosynthesis - Caenibius sp. WL
KEGG pathway caen00074
Organism: Caenibius sp. WL (Prokaryotes > Bacteria > Alphaproteobacteria > Caenibius)
Projected from a reference pathway through KEGG orthologs, so not all of it need apply to this organism.
Only part of this genome's gene assignments is listed here.
Class: Metabolism > Lipid metabolism

## Reactions
  Malonyl-CoA + Acyl-carrier protein => Malonyl-[acyl-carrier protein]. Malonyl-CoA + Acyl-carrier protein <=> CoA + Malonyl-[acyl-carrier protein] (R01626, EC 2.3.1.39). Catalysed by [acyl-carrier-protein] S-malonyltransferase: fabD (K5X80_09250).
  Apo-[acyl-carrier protein] => Acyl-carrier protein. CoA + Apo-[acyl-carrier protein] <=> Adenosine 3',5'-bisphosphate + Acyl-carrier protein (R01625, EC 2.7.8.7). Catalysed by holo-[acyl-carrier protein] synthase: acpS (K5X80_12175).
